Organism: Thiocystis violascens DSM 198, genome GCF_000227745.2 (Gammaproteobacteria); 5 of 6 orthologous groups of one pathway present.

- GlnA, Glutamine synthetase (COG0174; EC 6.3.1.2): THIVI_RS13600 (WP_014779149.1, 467 aa)
  L-glutamate + NH4(+) + ATP = L-glutamine + ADP + phosphate + H(+)
- GltB1, Glutamate synthase domain 1 (COG0067; EC 1.4.1.13): THIVI_RS13880 (WP_014779203.1, 1551 aa)
  2 L-glutamate + NADP(+) = L-glutamine + 2-oxoglutarate + NADPH + H(+)
- GltB2, Glutamate synthase domain 2 (COG0069; EC 1.4.1.13): THIVI_RS13880 (WP_014779203.1, 1551 aa)
  2 L-glutamate + NADP(+) = L-glutamine + 2-oxoglutarate + NADPH + H(+)
- GltB3, Glutamate synthase domain 3 (COG0070; EC 1.4.1.13): THIVI_RS13880 (WP_014779203.1, 1551 aa)
  2 L-glutamate + NADP(+) = L-glutamine + 2-oxoglutarate + NADPH + H(+)
- GltD, NADPH-dependent glutamate synthase small chain (COG0493; EC 1.4.1.13): THIVI_RS02685 (WP_014777109.1, 654 aa), THIVI_RS04405 (WP_014777426.1, 1005 aa), THIVI_RS13885 (WP_014779204.1, 488 aa)
  2 L-glutamate + NADP(+) = L-glutamine + 2-oxoglutarate + NADPH + H(+)
Not found in this genome: GdhA (COG0334)

Pathway or system: Glutamine biosynthesis.
